# RNA degradation - Auricularia subglabra
KEGG pathway adl03018
Organism: Auricularia subglabra (Eukaryotes > Fungi > Basidiomycetes > Agaricomycetes)
Genes are placed on KEGG's reference pathway by orthology. The organism may not use every step.
Class: Genetic Information Processing > Folding, sorting and degradation

The correct processing, quality control and turnover of cellular RNA molecules are critical to many aspects in the expression of genetic information. In eukaryotes, two major pathways of mRNA decay exist and both pathways are initiated by poly(A) shortening of the mRNA. In the 5' to 3' pathway, this is followed by decapping which then permits the 5' to 3' exonucleolytic degradation of transcripts. In the 3' to 5' pathway, the exosome, a large multisubunit complex, plays a key role. The exosome exists in archaeal cells, too. In bacteria, endoribonuclease E, a key enzyme involved in RNA decay and processing, organizes a protein complex called degradosome. RNase E or R interacts with the phosphate-dependent exoribonuclease polynucleotide phosphorylase, DEAD-box helicases, and additional factors in the RNA-degrading complex.

Interactions and regulation (reference wiring, genes placed by orthology)
* AURDEDRAFT_87257 [PAN2] binds AURDEDRAFT_115616 [PAN3].
* AURDEDRAFT_110776 [PABPC]/AURDEDRAFT_58748 [PABPC] activates AURDEDRAFT_115616 [PAN3] by binding.
* AURDEDRAFT_110776 [PABPC]/AURDEDRAFT_58748 [PABPC] activates AURDEDRAFT_114007 [CNOT7_8].

Genes
* AURDEDRAFT_174660: mRNA decapping enzyme [K12584; EC 3.6.1.59]
* AURDEDRAFT_88525: hypothetical protein [K03679]
* AURDEDRAFT_141912: exosome complex exonuclease RRP40 [K03681]
* AURDEDRAFT_110988: hypothetical protein [K12586]
* AURDEDRAFT_81203: ribosomal protein S5 domain 2-like protein [K12587]
* AURDEDRAFT_132720: ribosomal protein S5 domain 2-like protein [K12589]
* AURDEDRAFT_60073: exosome component 4 [K11600]
* AURDEDRAFT_58674: hypothetical protein [K12590]
* AURDEDRAFT_50380: ribosomal protein S5 domain 2-like protein [K03678]
* AURDEDRAFT_159928: hypothetical protein [K12591; EC 3.1.13.-]
* AURDEDRAFT_110914: Nucleotidyltransferase [K03514; EC 2.7.7.19]
* AURDEDRAFT_108144: antiviral helicase [K12598; EC 5.6.2.6]
* AURDEDRAFT_64181: antiviral helicase [K12599; EC 5.6.2.6]
* AURDEDRAFT_55265: TPR-like protein [K12600]
* AURDEDRAFT_132652: WD repeat-containing protein 61 [K12602]
* AURDEDRAFT_111368: glucose-repressible alcohol dehydrogenase transcriptional effector [K12603; EC 3.1.13.4]
* AURDEDRAFT_157903: Not1-domain-containing protein [K12604]
* AURDEDRAFT_54059: Not1-domain-containing protein [K12604]
* AURDEDRAFT_101086: hypothetical protein [K12605]
* AURDEDRAFT_156875: hypothetical protein [K12580]
* AURDEDRAFT_164723: hypothetical protein [K10643; EC 2.3.2.27]
* AURDEDRAFT_114007: CAF1-domain-containing protein [K12581]
* AURDEDRAFT_162901: Rcd1-domain-containing protein [K12606]
* AURDEDRAFT_141577: P-loop containing nucleoside triphosphate hydrolase protein [K12608]
* AURDEDRAFT_112791: hypothetical protein [K12609]
* AURDEDRAFT_110776: polyadenylate binding protein [K13126]
* AURDEDRAFT_58748: hypothetical protein [K13126]
* AURDEDRAFT_87257: hypothetical protein [K12571; EC 3.1.13.4]
* AURDEDRAFT_115616: hypothetical protein [K12572]
* AURDEDRAFT_183925: DCP2-domain-containing protein [K12613; EC 3.6.1.62]
* AURDEDRAFT_139245: DEAD-domain-containing protein [K12614; EC 5.6.2.7]
* AURDEDRAFT_113112: hypothetical protein [K12617]
* AURDEDRAFT_123069: hypothetical protein [K12617]
* AURDEDRAFT_109668: Sm-like ribonucleo protein [K12620]
* AURDEDRAFT_165237: U6 snRNA-associated Sm-like protein LSm2 [K12621]
* AURDEDRAFT_165238: U6 snRNA-associated Sm-like protein LSm2 [K12621]
* AURDEDRAFT_74096: LSM-domain-containing protein [K12622]
* AURDEDRAFT_102714: Sm-like ribonucleo protein [K12623]
* AURDEDRAFT_155392: Sm-like ribonucleo protein [K12624]
* AURDEDRAFT_30625: like-Sm ribonucleo protein [K12625]
* AURDEDRAFT_117141: U6 snRNA-associated Sm-like protein LSm7 [K12626]
* AURDEDRAFT_91236: LSM-domain-containing protein [K12627]
* AURDEDRAFT_51988: enolase [K01689; EC 4.2.1.11]
* AURDEDRAFT_112756: 6-phosphofructokinase [K00850; EC 2.7.1.11]
* AURDEDRAFT_113448: PFK-domain-containing protein [K00850; EC 2.7.1.11]
* AURDEDRAFT_115888: heat shock protein [K04043]
* AURDEDRAFT_112236: chaperonin GroL [K04077; EC 5.6.1.7]
